Nucleotide salvage pathway in Proteus vulgaris NCTC401
Subsystem of AGORA2 Proteus vulgaris NCTC401, a genome-scale metabolic model of Proteus vulgaris NCTC401, version 2.01. It holds 4 reactions and 4 genes.
Reactions are grouped by the subsystem they have in other AGORA2 strains.

1. Adenine Phosphoribosyltransferase, EC 2.4.2.7, 2.4.2.8
   Adenine + 5-Phospho-alpha-D-ribose 1-diphosphate -> AMP + Diphosphate  (cytoplasm)
   Genes: Proteus_vulgaris_NCTC401__.RAST.CDS.2217

2. Guanine Phosphoribosyltransferase, EC 2.4.2.22, 2.4.2.7, 2.4.2.8
   Guanine + 5-Phospho-alpha-D-ribose 1-diphosphate -> GMP + Diphosphate  (cytoplasm)
   Genes: Proteus_vulgaris_NCTC401__.RAST.CDS.2187 or Proteus_vulgaris_NCTC401__.RAST.CDS.2019

3. Hypoxanthine Phosphoribosyltransferase (Hypoxanthine), EC 2.4.2.8
   Hypoxanthine + 5-Phospho-alpha-D-ribose 1-diphosphate -> IMP + Diphosphate  (cytoplasm)
   Genes: Proteus_vulgaris_NCTC401__.RAST.CDS.2187

4. uracil phosphoribosyltransferase, EC 2.4.2.9
   5-Phospho-alpha-D-ribose 1-diphosphate + uracil -> Diphosphate + UMP  (cytoplasm)
   Genes: Proteus_vulgaris_NCTC401__.RAST.CDS.3394 and unknown gene

Genes: Proteus_vulgaris_NCTC401__.RAST.CDS.2217, Proteus_vulgaris_NCTC401__.RAST.CDS.2187, Proteus_vulgaris_NCTC401__.RAST.CDS.2019, Proteus_vulgaris_NCTC401__.RAST.CDS.3394